S-adenosyl-L-methionine biosynthesis in Tardibacter chloracetimidivorans

Class: Amino-acid biosynthesis. Proteins placed by automatic annotation (unreviewed entries).

Other members. Genes: BSL82_06890 (A0A1L3ZTU8)
